A KEGG organism pathway
Organism: Vibrio chaetopteri (Prokaryotes > Bacteria > other Gammaproteobacteria > Vibrio)
Genes are placed on KEGG's reference pathway by orthology. The organism may not use every step.

## Reaction sequence 1
1) Tetrahydrofolate <=> 5,10-Methylenetetrahydrofolate. 5,10-Methylenetetrahydrofolate + Glycine + H2O <=> Tetrahydrofolate + L-Serine (R00945, EC 2.1.2.1). Catalysed by glycine hydroxymethyltransferase: glyA (PG915_13095), PG915_21565.
2) 5,10-Methylenetetrahydrofolate <=> 5,10-Methenyltetrahydrofolate. 5,10-Methylenetetrahydrofolate + NADP+ <=> 5,10-Methenyltetrahydrofolate + NADPH (R01220, EC 1.5.1.5). Catalysed by methylenetetrahydrofolate dehydrogenase (NADP+) / methenyltetrahydrofolate cyclohydrolase: folD (PG915_04545).
3) 5,10-Methenyltetrahydrofolate <=> 10-Formyltetrahydrofolate. 5,10-Methenyltetrahydrofolate + H2O <=> 10-Formyltetrahydrofolate + H+ (R01655, EC 3.5.4.9). Catalysed by methylenetetrahydrofolate dehydrogenase (NADP+) / methenyltetrahydrofolate cyclohydrolase: folD.
4) 10-Formyltetrahydrofolate <=> Tetrahydrofolate. Tetrahydrofolate + Formate + ATP <=> ADP + Orthophosphate + 10-Formyltetrahydrofolate (R00943, EC 6.3.4.3). Catalysed by formate--tetrahydrofolate ligase: PG915_23630.

## Reaction sequence 2
1) Choline => Betaine aldehyde. Choline + Acceptor <=> Betaine aldehyde + Reduced acceptor (R01025, EC 1.1.99.1). Catalysed by choline dehydrogenase: betA (PG915_16270).
2) Betaine aldehyde => Betaine. Betaine aldehyde + NAD+ + H2O <=> Betaine + NADH + 2 H+ (R02565, EC 1.2.1.8). Catalysed by betaine-aldehyde dehydrogenase: betB (PG915_16265). Alternatively: Betaine aldehyde + NADP+ + H2O <=> Betaine + NADPH + 2 H+ (R02566, EC 1.2.1.8). Catalysed by betaine-aldehyde dehydrogenase: betB.

## Further reactions
  L-Methionine => S-Adenosyl-L-methionine. Orthophosphate + Diphosphate + S-Adenosyl-L-methionine <=> ATP + L-Methionine + H2O (R00177, EC 2.5.1.6). Catalysed by S-adenosylmethionine synthetase: metK (PG915_14535).
  5-Methyltetrahydrofolate <=> Tetrahydrofolate. 5-Methyltetrahydrofolate + L-Homocysteine <=> Tetrahydrofolate + L-Methionine (R00946, EC 2.1.1.13). Catalysed by 5-methyltetrahydrofolate--homocysteine methyltransferase: metH (PG915_02745).
  Tetrahydrofolate <=> 5,10-Methylenetetrahydrofolate. [Protein]-S8-aminomethyldihydrolipoyllysine + Tetrahydrofolate <=> Dihydrolipoylprotein + 5,10-Methylenetetrahydrofolate + Ammonia (R04125, EC 2.1.2.10). Catalysed by glycine cleavage system T protein (aminomethyltransferase): gcvT (PG915_21575).
  5,10-Methylenetetrahydrofolate <=> Dihydrofolate. dUMP + 5,10-Methylenetetrahydrofolate <=> Dihydrofolate + dTMP (R02101, EC 2.1.1.45). Catalysed by thymidylate synthase: PG915_13630.
  Dihydrofolate <=> Tetrahydrofolate. Tetrahydrofolate + NAD+ <=> Dihydrofolate + NADH + H+ (R00936, EC 1.5.1.3). Catalysed by dihydrofolate reductase: folA (PG915_13930).
  Dihydrofolate <=> Tetrahydrofolate. Tetrahydrofolate + NADP+ <=> Dihydrofolate + NADPH + H+ (R00939, EC 1.5.1.3). Catalysed by dihydrofolate reductase: folA.
  5,10-Methylenetetrahydrofolate => 5-Methyltetrahydrofolate. 5-Methyltetrahydrofolate + NAD+ <=> 5,10-Methylenetetrahydrofolate + NADH + H+ (R07168, EC 1.5.1.54). Catalysed by methylenetetrahydrofolate reductase (NADH): metF (PG915_02240).
  5,10-Methenyltetrahydrofolate => Folinic acid. Folinic acid <=> 5,10-Methenyltetrahydrofolate + H2O (R02300, EC 2.1.2.10). Catalysed by glycine cleavage system T protein (aminomethyltransferase): gcvT.
  Folinic acid => 5,10-Methenyltetrahydrofolate. ATP + Folinic acid + H+ <=> ADP + Orthophosphate + 5,10-Methenyltetrahydrofolate (R02301, EC 6.3.3.2). Catalysed by 5-formyltetrahydrofolate cyclo-ligase: PG915_14470.
  5,10-Methenyltetrahydrofolate => Tetrahydrofolate. 5'-Phosphoribosylglycinamide + 5,10-Methenyltetrahydrofolate + H2O <=> 5'-Phosphoribosyl-N-formylglycinamide + Tetrahydrofolate (R04326, EC 2.1.2.2). Catalysed by phosphoribosylglycinamide formyltransferase 1: purN (PG915_12860).
  10-Formyltetrahydrofolate => Tetrahydrofolate. 10-Formyltetrahydrofolate + H2O <=> Formate + Tetrahydrofolate (R00944, EC 3.5.1.10). Catalysed by formyltetrahydrofolate deformylase: purU (PG915_04480).
  10-Formyltetrahydrofolate <=> Tetrahydrofolate. 10-Formyltetrahydrofolate + 5'-Phosphoribosylglycinamide <=> Tetrahydrofolate + 5'-Phosphoribosyl-N-formylglycinamide (R04325, EC 2.1.2.2). Catalysed by phosphoribosylglycinamide formyltransferase 1: purN.
  10-Formyltetrahydrofolate <=> Tetrahydrofolate. 10-Formyltetrahydrofolate + 1-(5'-Phosphoribosyl)-5-amino-4-imidazolecarboxamide <=> Tetrahydrofolate + 1-(5'-Phosphoribosyl)-5-formamido-4-imidazolecarboxamide (R04560, EC 2.1.2.3). Catalysed by phosphoribosylaminoimidazolecarboxamide formyltransferase / IMP cyclohydrolase: purH (PG915_15945).
  Folate => Tetrahydrofolate. Tetrahydrofolate + 2 NAD+ <=> Folate + 2 NADH + 2 H+ (R00937, EC 1.5.1.3). Catalysed by dihydrofolate reductase: folA.
  Folate => Tetrahydrofolate. Tetrahydrofolate + 2 NADP+ <=> Folate + 2 NADPH + 2 H+ (R00940, EC 1.5.1.3). Catalysed by dihydrofolate reductase: folA.
  Folate <=> Dihydrofolate. Dihydrofolate + NAD+ <=> Folate + NADH + H+ (R02235, EC 1.5.1.3). Catalysed by dihydrofolate reductase: folA.
  Folate <=> Dihydrofolate. Dihydrofolate + NADP+ <=> Folate + NADPH + H+ (R02236, EC 1.5.1.3). Catalysed by dihydrofolate reductase: folA.

## Other genes on the map
  gcvP (PG915_21555): (GenBank) aminomethyl-transferring glycine dehydrogenase [K00281; EC 1.4.4.2]
  lpdA (PG915_02845): (GenBank) dihydrolipoyl dehydrogenase [K00382; EC 1.8.1.4]
  lpdA (PG915_19310): (GenBank) dihydrolipoyl dehydrogenase [K00382; EC 1.8.1.4]
  gcvH (PG915_21560): (GenBank) glycine cleavage system protein GcvH [K02437]

The pathway described above: One carbon pool by folate - Vibrio chaetopteri
KEGG pathway vck00670
Class: Metabolism > Metabolism of cofactors and vitamins

## Modules complete in this genome
  C1-unit interconversion, prokaryotes (M00140)
  Betaine biosynthesis, choline => betaine (M00555)
  Glycine cleavage system (M00621)
